# SLITRK3
Organism: Homo sapiens
Evidence: text mining, prediction, high-throughput screens or automatic expansion of pathway diagrams; not curated as such by hand
Identifier: O94933
Protein name: SLIT and NTRK-like protein 3

Text-mined or predicted regulation:
- Transcription factors without a cited paper, each regulates transcription of SLITRK3: CTCF, EGR1, ESR1, FOXA1, GATA3, MITF, PRDM14, STAT1, TAL1, TFAP2C [PAZAR, DoRothEA confidence D]